Organism: Anaeromicrobium sediminis. Proteins placed by automatic annotation (unreviewed entries).

Sub-pathway: IMP from 5-formamido-1-(5-phospho-D-ribosyl)imidazole-4-carboxamide
Step 1 of 1: IMP cyclohydrolase (EC 3.5.4.10); phosphoribosylaminoimidazolecarboxamide formyltransferase (EC 2.1.2.3). Genes: purH (CCE28_10405, A0A267MI67)
  IMP + H2O = 5-formamido-1-(5-phospho-D-ribosyl)imidazole-4-carboxamide [RHEA:18445]
  (6R)-10-formyltetrahydrofolate + 5-amino-1-(5-phospho-beta-D-ribosyl)imidazole-4-carboxamide = 5-formamido-1-(5-phospho-D-ribosyl)imidazole-4-carboxamide + (6S)-5,6,7,8-tetrahydrofolate [RHEA:22192]

Sub-pathway: N(1)-(5-phospho-D-ribosyl)glycinamide from 5-phospho-alpha-D-ribose 1-diphosphate
Step 1 of 2: amidophosphoribosyltransferase (EC 2.4.2.14). Genes: purF (CCE28_16415, A0A267MF64), purF (CCE28_10420, A0A267MIN0)
  5-phospho-beta-D-ribosylamine + L-glutamate + diphosphate = 5-phospho-alpha-D-ribose 1-diphosphate + L-glutamine + H2O [RHEA:14905]
Step 2 of 2: phosphoribosylamine--glycine ligase (EC 6.3.4.13). Genes: purD (CCE28_10400, A0A267MK25)
  5-phospho-beta-D-ribosylamine + glycine + ATP = N(1)-(5-phospho-beta-D-ribosyl)glycinamide + ADP + phosphate + H(+) [RHEA:17453]

Sub-pathway: N(2)-formyl-N(1)-(5-phospho-D-ribosyl)glycinamide from N(1)-(5-phospho-D-ribosyl)glycinamide (10-formyl THF route)
Step 1 of 1: phosphoribosylglycinamide formyltransferase 1 (EC 2.1.2.2). Genes: purN (CCE28_10410, A0A267MKF7)
  N(1)-(5-phospho-beta-D-ribosyl)glycinamide + (6R)-10-formyltetrahydrofolate = N(2)-formyl-N(1)-(5-phospho-beta-D-ribosyl)glycinamide + (6S)-5,6,7,8-tetrahydrofolate + H(+) [RHEA:15053]

Sub-pathway: 5-amino-1-(5-phospho-D-ribosyl)imidazole from N(2)-formyl-N(1)-(5-phospho-D-ribosyl)glycinamide
Step 2 of 2: phosphoribosylformylglycinamidine cyclo-ligase (EC 6.3.3.1). Genes: purM (CCE28_10415, A0A267MI66)
  2-formamido-N(1)-(5-O-phospho-beta-D-ribosyl)acetamidine + ATP = 5-amino-1-(5-phospho-beta-D-ribosyl)imidazole + ADP + phosphate + H(+) [RHEA:23032]

Sub-pathway: 5-amino-1-(5-phospho-D-ribosyl)imidazole-4-carboxylate from 5-amino-1-(5-phospho-D-ribosyl)imidazole (N5-CAIR route)
Step 2 of 2: 5-(carboxyamino)imidazole ribonucleotide mutase (EC 5.4.99.18). Genes: purE (CCE28_10430, A0A267MI65)
  5-carboxyamino-1-(5-phospho-D-ribosyl)imidazole + H(+) = 5-amino-1-(5-phospho-D-ribosyl)imidazole-4-carboxylate [RHEA:13193]

Sub-pathway: 5-amino-1-(5-phospho-D-ribosyl)imidazole-4-carboxamide from 5-amino-1-(5-phospho-D-ribosyl)imidazole-4-carboxylate
Step 1 of 2: phosphoribosylaminoimidazolesuccinocarboxamide synthase (EC 6.3.2.6). Genes: purC (CCE28_10425, A0A267MKF2)
  5-amino-1-(5-phospho-D-ribosyl)imidazole-4-carboxylate + L-aspartate + ATP = (2S)-2-[5-amino-1-(5-phospho-beta-D-ribosyl)imidazole-4-carboxamido]succinate + ADP + phosphate + 2 H(+) [RHEA:22628]
Step 2 of 2: adenylosuccinate lyase (EC 4.3.2.2). Genes: CCE28_00225 (A0A267MMR6)
  (2S)-2-[5-amino-1-(5-phospho-beta-D-ribosyl)imidazole-4-carboxamido]succinate = 5-amino-1-(5-phospho-beta-D-ribosyl)imidazole-4-carboxamide + fumarate [RHEA:23920]
  N(6)-(1,2-dicarboxyethyl)-AMP = fumarate + AMP [RHEA:16853]

Pathway: IMP biosynthesis via de novo pathway (purine metabolism) in Anaeromicrobium sediminis.
